# Photosynthesis > photophosphorylation > cytochrome b6/f complex > assembly > CCS cytochrome f/c6 maturation system (system II)

Organism: Solanum tuberosum
Source: MapMan bin assignment (PLAZA 5.0)

Photosynthesis > photophosphorylation > cytochrome b6/f complex > assembly > CCS cytochrome f/c6 maturation system (system II) > assembly factor (CcsA) (1):
- PGSC0003DMG400029012

Photosynthesis > photophosphorylation > cytochrome b6/f complex > assembly > CCS cytochrome f/c6 maturation system (system II) > assembly factor (Ccs1/CcsB) (2):
- LOC102592128 (cytochrome c biogenesis protein CCS1, chloroplastic)
- LOC102593777 (cytochrome c biogenesis protein CCS1, chloroplastic-like)

Photosynthesis > photophosphorylation > cytochrome b6/f complex > assembly > CCS cytochrome f/c6 maturation system (system II) > assembly factor (Ccs5/CcdA) (1):
LOC102585427

Identifier: 1.1.2.9.2
Parent bin: Photosynthesis > photophosphorylation > cytochrome b6/f complex > assembly
Child terms with annotated genes: Photosynthesis > photophosphorylation > cytochrome b6/f complex > assembly > CCS cytochrome f/c6 maturation system (system II) > assembly factor (CcsA) (1); Photosynthesis > photophosphorylation > cytochrome b6/f complex > assembly > CCS cytochrome f/c6 maturation system (system II) > assembly factor (Ccs1/CcsB) (2); Photosynthesis > photophosphorylation > cytochrome b6/f complex > assembly > CCS cytochrome f/c6 maturation system (system II) > assembly factor (Ccs5/CcdA) (1)
